Chromatin organisation > DNA methylation > RNA-directed DNA methylation (RdDM) pathway
Tarenaya hassleriana, MapMan bin assignment (PLAZA 5.0)

Identifier: 12.5.1
Parent bin: Chromatin organisation > DNA methylation
Child terms with annotated genes: Chromatin organisation > DNA methylation > RNA-directed DNA methylation (RdDM) pathway > methyl-DNA-binding factor (SUVH2/9) (1); Chromatin organisation > DNA methylation > RNA-directed DNA methylation (RdDM) pathway > RDR2-polymerase accessory protein (CLSY1/2) (1); Chromatin organisation > DNA methylation > RNA-directed DNA methylation (RdDM) pathway > de novo DNA methylase (DRM) (1); Chromatin organisation > DNA methylation > RNA-directed DNA methylation (RdDM) pathway > ribonuclease (RTL2) (1); Chromatin organisation > DNA methylation > RNA-directed DNA methylation (RdDM) pathway > siRNA-integrating factor (AGO) (3); Chromatin organisation > DNA methylation > RNA-directed DNA methylation (RdDM) pathway > DNA methylation accessory complex (DDR) (4); Chromatin organisation > DNA methylation > RNA-directed DNA methylation (RdDM) pathway > non-canonical RdDM pathway (6); Chromatin organisation > DNA methylation > RNA-directed DNA methylation (RdDM) pathway > downstream SUVH-DNAJ methylation reader complex (6); Chromatin organisation > DNA methylation > RNA-directed DNA methylation (RdDM) pathway > auxiliary factor (MORC) (4); Chromatin organisation > DNA methylation > RNA-directed DNA methylation (RdDM) pathway > stabilization factor (SGS3) (1); Chromatin organisation > DNA methylation > RNA-directed DNA methylation (RdDM) pathway > regulatory protein (IDN/IDP) (4); Chromatin organisation > DNA methylation > RNA-directed DNA methylation (RdDM) pathway > RNA polymerase-V auxiliary factor (KTF1/SPT5L) (1); Chromatin organisation > DNA methylation > RNA-directed DNA methylation (RdDM) pathway > RNA polymerase-IV/V auxiliary factor (RDM4) (2); Chromatin organisation > DNA methylation > RNA-directed DNA methylation (RdDM) pathway > RNA polymerase-IV-positioning factor (SHH) (3); Chromatin organisation > DNA methylation > RNA-directed DNA methylation (RdDM) pathway > endoribonuclease (DCL3) (1); Chromatin organisation > DNA methylation > RNA-directed DNA methylation (RdDM) pathway > ssRNA polymerase (RDR2) (1)

Chromatin organisation > DNA methylation > RNA-directed DNA methylation (RdDM) pathway > methyl-DNA-binding factor (SUVH2/9) (1):
- THA.LOC104826099

Chromatin organisation > DNA methylation > RNA-directed DNA methylation (RdDM) pathway > RDR2-polymerase accessory protein (CLSY1/2) (1):
- THA.LOC104811007

Chromatin organisation > DNA methylation > RNA-directed DNA methylation (RdDM) pathway > de novo DNA methylase (DRM) (1):
- THA.LOC104821084

Chromatin organisation > DNA methylation > RNA-directed DNA methylation (RdDM) pathway > ribonuclease (RTL2) (1):
- THA.LOC104817859

Chromatin organisation > DNA methylation > RNA-directed DNA methylation (RdDM) pathway > siRNA-integrating factor (AGO) (3):
THA.LOC104799583, THA.LOC104826132, THA.LOC104800485

Chromatin organisation > DNA methylation > RNA-directed DNA methylation (RdDM) pathway > DNA methylation accessory complex (DDR) (4):
THA.LOC104798900 THA.LOC104803042 THA.LOC104808564 THA.LOC104819623

Chromatin organisation > DNA methylation > RNA-directed DNA methylation (RdDM) pathway > non-canonical RdDM pathway (6):
THA.LOC104819187, THA.LOC104798616, THA.LOC104804344, THA.LOC104807839, THA.LOC109116246, THA.LOC104826608

Chromatin organisation > DNA methylation > RNA-directed DNA methylation (RdDM) pathway > downstream SUVH-DNAJ methylation reader complex (6):
- THA.LOC104819327
- THA.LOC104799801
- THA.LOC104799787
- THA.LOC104816485
- THA.LOC104813942
- THA.LOC104807178

Chromatin organisation > DNA methylation > RNA-directed DNA methylation (RdDM) pathway > auxiliary factor (MORC) (4):
THA.LOC104825484 THA.LOC104808315 THA.LOC104809238 THA.LOC104804249

Chromatin organisation > DNA methylation > RNA-directed DNA methylation (RdDM) pathway > stabilization factor (SGS3) (1):
THA.LOC104800496

Chromatin organisation > DNA methylation > RNA-directed DNA methylation (RdDM) pathway > regulatory protein (IDN/IDP) (4):
THA.LOC104799341 THA.LOC104799343 THA.LOC104801527 THA.LOC104812433

Chromatin organisation > DNA methylation > RNA-directed DNA methylation (RdDM) pathway > RNA polymerase-V auxiliary factor (KTF1/SPT5L) (1):
- THA.LOC104816433

Chromatin organisation > DNA methylation > RNA-directed DNA methylation (RdDM) pathway > RNA polymerase-IV/V auxiliary factor (RDM4) (2):
- THA.LOC104800763
- THA.LOC104800777

Chromatin organisation > DNA methylation > RNA-directed DNA methylation (RdDM) pathway > RNA polymerase-IV-positioning factor (SHH) (3):
- THA.LOC104810452
- THA.LOC104812527
- THA.LOC104815564

Chromatin organisation > DNA methylation > RNA-directed DNA methylation (RdDM) pathway > endoribonuclease (DCL3) (1):
THA.LOC104815087

Chromatin organisation > DNA methylation > RNA-directed DNA methylation (RdDM) pathway > ssRNA polymerase (RDR2) (1):
THA.LOC104818229
